Lyases: carbon-carbon lyases (EC 4.1) in the metabolic network maranas_iVS941_09292015 of Methanosarcina acetivorans (strain ATCC 35395 / DSM 2834 / JCM 12185 / C2A)

- Ornithine Decarboxylase (ORNDC): H(+) + L-ornithine => putrescine + CO2 [cytoplasm]. Genes: MA2728. EC 4.1.1.17
- Oxalate decarboxylase (OXADC): H(+) + oxalate => CO2 + formate [cytoplasm]. EC 4.1.1.2
- Phosphopantothenoylcysteine decarboxylase (PPCDC): H(+) + N-[(R)-4-phosphopantothenoyl]-L-cysteine => CO2 + (R)-4'-phosphopantetheine [cytoplasm]. Genes: MA1280. EC 4.1.1.36
- Pyruvate decarboxylase (PYRDC): H(+) + pyruvate => CO2 + acetaldehyde [cytoplasm]. Genes: MA0594. EC 4.1.1.1
- SPDC (SPDC): H(+) + 3-sulfopyruvate => CO2 + sulfoacetaldehyde [cytoplasm]. Genes: MA3298. EC 4.1.1.79
- cyclobutadipyrimidine (in DNA) pyrimidine-lyase (R00034): 2 pyrimidine 2'-deoxyriboside 5'-phosphate <=> cyclobutadipyrimidine bis(deoxyribonucleotide) [cytoplasm]. Genes: MA4066. EC 4.1.99.3
- 2-hydroxyethylenedicarboxylate carboxy-lyase (pyruvate-forming) (R00219): CO2 + pyruvate <=> enol-oxaloacetate + H(+) [cytoplasm]. Genes: MA0246. EC 4.1.1.-
- Indole-3-glycerol-phosphate synthase (IGPS): 1-(2-carboxyphenylamino)-1-deoxy-D-ribulose 5-phosphate + H(+) => CO2 + (1S,2R)-1-C-(indol-3-yl)glycerol 3-phosphate + H2O [cytoplasm]. Genes: MA2992. EC 4.1.1.48
- 4-carboxymuconolactone carboxy-lyase (R03470): CO2 + (4,5-dihydro-5-oxofuran-2-yl)-acetate <=> H(+) + (R)-2-(carboxymethyl)-5-oxo-2,5-dihydro-2-furoate [cytoplasm]. Genes: MA0409 or MA2059 or MA3946 or MA3953 or MA4072. EC 4.1.1.44
- dihydroneopterin aldolase (DHNPA2): a 7,8-dihydroneopterin => 6-hydroxymethyl-7,8-dihydropterin + glycolaldehyde [cytoplasm]. EC 4.1.2.25
- 5-oxopent-3-ene-1,2,5-tricarboxylate carboxy-lyase (R04133): CO2 + cis-2-oxohept-3-enedioic acid <=> 5-Carboxy-2-oxohept-3-enedioate [cytoplasm]. Genes: MA0585. EC 4.1.1.68
- Diphosphomevalonate decarboxylase (DPMVD): ATP + (R)-5-diphosphomevalonate => ADP + CO2 + isopentenyl diphosphate + phosphate [cytoplasm]. EC 4.1.1.33
- Fructose-bisphosphate aldolase (FBA): beta-D-fructose 1,6-bisphosphate + 2 H(+) <=> glyceraldehyde 3-phosphate + dihydroxyacetone phosphate [cytoplasm]. Genes: MA0439 or MA2666 or MA3889 or MA4591. EC 4.1.2.13
- Orotidine-5'-phosphate decarboxylase (OMPDC): orotidine 5'-phosphate + H(+) => UMP + CO2 [cytoplasm]. Genes: MA0969. EC 4.1.1.23
- AKGCAL (AKGCAL): acetyl-CoA + 2-oxoglutarate + 2 H(+) => CoA + trans-Homoaconitate [cytoplasm]. Genes: MA1225 or MA3342 or MA3793 or MA4615 or MA4264. EC 4.1.3, 4.1.3.-
- Ribulose-bisphosphate carboxylase (RBPC): D-Ribulose 1,5-bisphosphate + CO2 + H2O => 2 (2R)-3-phosphoglycerate [cytoplasm]. Genes: MA4555. EC 4.1.1.39
- threonine-phosphate decarboxylase (THRPD): O-phospho-L-threonine => (R)-1-aminopropan-2-yl phosphate + CO2 [cytoplasm]. Genes: MA0118 or MA0942. EC 4.1.1.81
- S-adenosyl-L-methionine carboxy-lyase [S-adenosyl 3-(methylsulfanyl)propylamine-forming] (R00178): S-adenosyl 3-(methylsulfanyl)propylamine + CO2 <=> S-adenosyl-L-methionine + H(+) [cytoplasm]. Genes: MA3746. EC 4.1.1.50
- D Fructose 1 phosphate D glyceraldehyde 3 phosphate lyase (FBA2): beta-D-fructose 1-phosphate <=> D-glyceraldehyde + dihydroxyacetone phosphate [cytoplasm]. Genes: MA0439 or MA2666 or MA3889 or MA4591. EC 4.1.2.13
